Pyridoxal phosphate biosynthesis in Legionella pneumophila sub pneumophila Philadelphia 1

Genome GCF_000008485.1 (Gammaproteobacteria); 4 of 8 orthologous groups present.

- PdxB, 4-phosphoerythronate dehydrogenase (COG1052; EC 1.1.1.290): LPG_RS01425 (WP_010946044.1, 403 aa), LPG_RS13525 (WP_010948379.1, 314 aa)
- pdxA, 4-hydroxy-L-threonine phosphate dehydrogenase PdxA (COG1995; EC 1.1.1.262): LPG_RS01510 (WP_010946060.1, 324 aa)
- pdxJ, Pyridoxine 5'-phosphate synthase PdxJ (COG0854; EC 2.6.99.2): LPG_RS04695 (WP_011946036.1, 248 aa)
- pdxH, Pyridoxine/pyridoxamine 5'-phosphate oxidase (COG0259; EC 1.4.3.5): LPG_RS02675 (WP_010946283.1, 215 aa), LPG_RS10750 (WP_025862572.1, 195 aa)
Not found in this genome: dxs (COG1154), pdxK (COG2240), SNZ1 (COG0214), SNZ2 (COG0311)
